# Cell cycle organisation > DNA replication > elongation > DNA-tracking platform > PCNA sliding clamp loader complex > component RFC5

Organism: Gossypium hirsutum
Source: MapMan bin assignment (PLAZA 5.0)

Genes assigned to this bin (2):
- Gohir.A05G236800
- Gohir.D05G238900

Identifier: 13.2.3.4.2.5
Parent bin: Cell cycle organisation > DNA replication > elongation > DNA-tracking platform > PCNA sliding clamp loader complex
